Organism: Carica papaya
Source: MapMan bin assignment (PLAZA 5.0)

Genes assigned to this bin (3):
- Cpa.g.c33491
- Cpa.g.sc5.75
- Cpa.g.sc53.4

MapMan bin: Phytohormone action > signalling peptides > NCRP (non-cysteine-rich-peptide) category > phytosulfokine activity > pythosulfokine precursor polypeptide (PSK)
Identifier: 11.10.1.2.1
Parent bin: Phytohormone action > signalling peptides > NCRP (non-cysteine-rich-peptide) category > phytosulfokine activity
